Lipid IV(A) biosynthesis in Pseudoroseicyclus tamaricis

Class: Glycolipid biosynthesis. Proteins placed by automatic annotation (unreviewed entries).

Sub-pathway: lipid IV(A) from (3R)-3-hydroxytetradecanoyl-[acyl-carrier-protein] and UDP-N-acetyl-alpha-D-glucosamine
Step 1 of 6: acyl-[acyl-carrier-protein]--UDP-N-acetylglucosamine O-acyltransferase (EC 2.3.1.129). Genes: lpxA (GZA08_06480, A0A6B2JZ08)
  a (3R)-hydroxyacyl-[ACP] + UDP-N-acetyl-alpha-D-glucosamine = a UDP-3-O-[(3R)-3-hydroxyacyl]-N-acetyl-alpha-D-glucosamine + holo-[ACP] [RHEA:67812]
Step 2 of 6: UDP-3-O-acyl-N-acetylglucosamine deacetylase (EC 3.5.1.108). Genes: lpxC (GZA08_12100, A0A6B2K4S1)
  a UDP-3-O-[(3R)-3-hydroxyacyl]-N-acetyl-alpha-D-glucosamine + H2O = a UDP-3-O-[(3R)-3-hydroxyacyl]-alpha-D-glucosamine + acetate [RHEA:67816]
Step 6 of 6: tetraacyldisaccharide 4'-kinase (EC 2.7.1.130). Genes: lpxK (GZA08_00865, A0A6B2JNF9)
  a lipid A disaccharide + ATP = a lipid IVA + ADP + H(+) [RHEA:67840]
